Protein biosynthesis > organelle machinery > translation termination
Oryza alta, MapMan bin assignment (PLAZA 5.0)

Identifier: 17.7.5
Parent bin: Protein biosynthesis > organelle machinery
Child terms with annotated genes: Protein biosynthesis > organelle machinery > translation termination > peptide chain release factor (PrfA) (4); Protein biosynthesis > organelle machinery > translation termination > peptide chain release factor (PrfB) (5); Protein biosynthesis > organelle machinery > translation termination > ribosome recycling factor (RRF) (4)

Protein biosynthesis > organelle machinery > translation termination > peptide chain release factor (PrfA) (4):
GWHGAZTO012971, GWHGAZTO033693, GWHGAZTO064991, GWHGAZTO082691

Protein biosynthesis > organelle machinery > translation termination > peptide chain release factor (PrfB) (5):
- GWHGAZTO023642
- GWHGAZTO032252
- GWHGAZTO044438
- GWHGAZTO083424
- GWHGAZTO091929

Protein biosynthesis > organelle machinery > translation termination > ribosome recycling factor (RRF) (4):
GWHGAZTO044655, GWHGAZTO079898, GWHGAZTO030216, GWHGAZTO092169
